L-proline degradation into L-glutamate in Pseudoxanthomonas spadix BD-a59

Class: Amino-acid degradation. Proteins placed by automatic annotation (unreviewed entries).

Sub-pathway: L-glutamate from L-proline
Step 2 of 2: L-glutamate gamma-semialdehyde dehydrogenase (EC 1.2.1.88); proline dehydrogenase (EC 1.5.5.2). Genes: DSC_15505 (G7UWP8)
  L-glutamate 5-semialdehyde + NAD(+) + H2O = L-glutamate + NADH + 2 H(+) [RHEA:30235]
  L-proline + a quinone = (S)-1-pyrroline-5-carboxylate + a quinol + H(+) [RHEA:23784]
